MapMan bin: Lipid metabolism > fatty acid biosynthesis > acetyl-CoA carboxylation > monomeric acetyl-CoA carboxylase
Species: Ananas comosus
Database: MapMan bin assignment (PLAZA 5.0)
Identifier: 5.1.3.1
Parent bin: Lipid metabolism > fatty acid biosynthesis > acetyl-CoA carboxylation

Genes assigned to this bin (1):
- Aco009580
